One subsystem of EMBL GEMs Friedmanniella sagamiharensis DSM 21743, a genome-scale metabolic model of Friedmanniella sagamiharensis DSM 21743: 14 reactions and 24 genes.
The model file names no subsystems; reactions are grouped by the subsystem or pathway that their identifiers have in BiGG, VMH, KEGG or MetaCyc, so a group may be only a fragment of its pathway.

1. Aspartate kinase, EC 2.7.2.4
   L-Aspartate + ATP <-> 4-Phospho-L-aspartate + ADP  (cytosol)
   Genes: WP_091078162.1

2. Aspartate-semialdehyde dehydrogenase, EC 1.2.1.11
   L-Aspartate 4-semialdehyde + NADP+ + Phosphate <-> 4-Phospho-L-aspartate + H+ + NADPH  (cytosol)
   Genes: WP_091081167.1

3. L-allo-threonine dehydrogenase, EC 1.1.1.381
   L-Allo-threonine + NADP+ <-> L-2-Amino-3-oxobutanoate + H+ + NADPH  (cytosol)
   Genes: WP_091074360.1 or WP_091076296.1

4. Homoserine dehydrogenase (NADPH), EC 1.1.1.3
   L-Homoserine + NADP+ <-> L-Aspartate 4-semialdehyde + H+ + NADPH  (cytosol)
   Genes: WP_091079818.1

5. Dihydrodipicolinate synthase
   L-Aspartate 4-semialdehyde + Pyruvate -> 2,3-Dihydrodipicolinate + H+ + 2 H2O  (cytosol)
   Genes: WP_091074504.1 or WP_091074656.1 or WP_091075080.1

6. Dihydrodipicolinate reductase (NADPH), EC 1.3.1.26
   2,3-Dihydrodipicolinate + H+ + NADPH -> NADP+ + 2,3,4,5-Tetrahydrodipicolinate  (cytosol)
   Genes: WP_091079333.1

7. Tetrahydrodipicolinate succinylase, EC 2.3.1.117
   H2O + Succinyl-CoA + 2,3,4,5-Tetrahydrodipicolinate -> CoA + N-Succinyl-2-L-amino-6-oxoheptanedioate  (cytosol)
   Genes: WP_091075110.1 or WP_091079296.1

8. Succinyldiaminopimelate transaminase, EC 2.6.1.17
   2-Oxoglutarate + N-Succinyl-LL-2,6-diaminoheptanedioate <-> L-Glutamate + N-Succinyl-2-L-amino-6-oxoheptanedioate  (cytosol)
   Genes: WP_091076163.1 or WP_091080445.1

9. Homoserine kinase, EC 2.7.1.39
   ATP + L-Homoserine -> ADP + H+ + O-Phospho-L-homoserine  (cytosol)
   Genes: WP_091074018.1

10. Threonine synthase, EC 4.2.3.1
   H2O + O-Phospho-L-homoserine -> Phosphate + L-Threonine  (cytosol)
   Genes: WP_091072138.1 or WP_091079815.1

11. Succinyl-diaminopimelate desuccinylase, EC 3.5.1.18
   H2O + N-Succinyl-LL-2,6-diaminoheptanedioate -> LL-2,6-Diaminoheptanedioate + Succinate  (cytosol)
   Genes: WP_091072573.1 or WP_091073452.1 or WP_091075108.1 or WP_091076069.1

12. Diaminopimelate epimerase, EC 5.1.1.7
   LL-2,6-Diaminoheptanedioate <-> Meso-2,6-Diaminoheptanedioate  (cytosol)
   Genes: WP_091073561.1

13. Diaminopimelate decarboxylase, EC 4.1.1.20
   Meso-2,6-Diaminoheptanedioate + H+ -> CO2 + L-Lysine  (cytosol)
   Genes: WP_091073351.1 or WP_091074019.1

14. Lysine decarboxylase, EC 4.1.1.18
   H+ + L-Lysine -> 1,5-Diaminopentane + CO2  (cytosol)
   Genes: WP_091079042.1

Genes: WP_091081167.1, WP_091078162.1, WP_091074360.1, WP_091076296.1, WP_091073351.1, WP_091074019.1, WP_091073561.1, WP_091079333.1, WP_091074504.1, WP_091074656.1, WP_091075080.1, WP_091079818.1, WP_091074018.1, WP_091079042.1, WP_091072573.1, WP_091073452.1, WP_091075108.1, WP_091076069.1, WP_091076163.1, WP_091080445.1, WP_091075110.1, WP_091079296.1, WP_091072138.1, WP_091079815.1

Subsystem: Threonine and Lysine Metabolism